Organism: Zoysia japonica ssp. nagirizaki
Source: MapMan bin assignment (PLAZA 5.0)

Sucrose (48):
Zjn_sc00003.1.g00910.1.sm.mkhc, Zjn_sc00004.1.g01340.1.sm.mkhc, Zjn_sc00004.1.g12720.1.am.mkhc, Zjn_sc00005.1.g01360.1.sm.mkhc, Zjn_sc00005.1.g03730.1.sm.mkhc, Zjn_sc00005.1.g05870.1.sm.mkhc, Zjn_sc00006.1.g03160.1.sm.mk, Zjn_sc00006.1.g03840.1.am.mk, Zjn_sc00008.1.g04280.1.sm.mkhc, Zjn_sc00008.1.g05620.1.sm.mk, Zjn_sc00009.1.g01290.1.sm.mkhc, Zjn_sc00009.1.g03420.1.sm.mkhc, Zjn_sc00009.1.g03890.1.am.mkhc, Zjn_sc00009.1.g05360.1.sm.mkhc, Zjn_sc00010.1.g01030.1.sm.mkhc, Zjn_sc00011.1.g04360.1.sm.mkhc, Zjn_sc00012.1.g03640.1.sm.mkhc, Zjn_sc00013.1.g03650.1.am.mk, Zjn_sc00016.1.g02950.1.sm.mkhc, Zjn_sc00023.1.g05760.1.sm.mk, Zjn_sc00024.1.g01550.1.sm.mkhc, Zjn_sc00027.1.g04110.1.am.mkhc, Zjn_sc00029.1.g05430.1.sm.mk, Zjn_sc00031.1.g04310.1.am.mk, Zjn_sc00034.1.g01480.1.sm.mkhc,
Zjn_sc00034.1.g03100.1.sm.mkhc, Zjn_sc00034.1.g03900.1.sm.mkhc, Zjn_sc00034.1.g04570.1.am.mkhc, Zjn_sc00034.1.g05900.1.sm.mkhc, Zjn_sc00041.1.g02190.1.sm.mkhc, Zjn_sc00049.1.g02800.1.am.mkhc, Zjn_sc00055.1.g00430.1.sm.mkhc, Zjn_sc00058.1.g02480.1.am.mk, Zjn_sc00058.1.g03320.1.am.mk, Zjn_sc00068.1.g03710.1.am.mkhc, Zjn_sc00069.1.g01840.1.sm.mk, Zjn_sc00071.1.g00560.1.sm.mkhc, Zjn_sc00083.1.g00610.1.am.mkhc, Zjn_sc00095.1.g00070.1.sm.mkhc, Zjn_sc00139.1.g00120.1.am.mkhc, Zjn_sc00150.1.g00170.1.sm.mkhc, Zjn_sc00152.1.g00160.1.am.mk, Zjn_sc00155.1.g00360.1.sm.mk, Zjn_sc00155.1.g00700.1.sm.mk, Zjn_sc00165.1.g00110.1.sm.mkhc, Zjn_sc00166.1.g00130.1.am.mkhc, Zjn_sc03077.1.g00010.1.am.mkhc, Zjn_sc05901.1.g00010.1.sm.mkhc

Gluconeogenesis (11):
Zjn_sc00001.1.g08060.1.sm.mkhc, Zjn_sc00034.1.g05900.1.sm.mkhc, Zjn_sc00001.1.g08070.1.sm.mkhc, Zjn_sc00025.1.g01270.1.sm.mkhc, Zjn_sc00002.1.g07640.1.sm.mkhc, Zjn_sc00002.1.g07580.1.sm.mkhc, Zjn_sc00025.1.g01280.1.sm.mkhc, Zjn_sc00181.1.g00220.1.am.mk, Zjn_sc00009.1.g05360.1.sm.mkhc, Zjn_sc01841.1.g00010.1.am.mkhc, Zjn_sc00012.1.g09470.1.sm.mkhc

Fermentation (5):
Zjn_sc00007.1.g05950.1.sm.mkhc, Zjn_sc00024.1.g00160.1.sm.mkhc, Zjn_sc00155.1.g00330.1.am.mkhc, Zjn_sc00155.1.g00340.1.am.mk, Zjn_sc00180.1.g00150.1.sm.mkhc

Plastidial glycolysis (12):
Zjn_sc00005.1.g07560.1.sm.mkhc, Zjn_sc00027.1.g05910.1.sm.mkhc, Zjn_sc00028.1.g01510.1.sm.mk, Zjn_sc00031.1.g02050.1.am.mkhc, Zjn_sc00039.1.g04620.1.sm.mkhc, Zjn_sc00043.1.g00500.1.sm.mkhc, Zjn_sc00049.1.g04210.1.am.mkhc, Zjn_sc00050.1.g00880.1.sm.mkhc, Zjn_sc00051.1.g01080.1.am.mkhc, Zjn_sc00122.1.g00400.1.sm.mkhc, Zjn_sc00132.1.g00580.1.am.mkhc, Zjn_sc00143.1.g00930.1.sm.mkhc

Nucleotide sugar biosynthesis (56):
Zjn_sc00001.1.g01150.1.sm.mk, Zjn_sc00001.1.g01160.1.sm.mk, Zjn_sc00001.1.g04230.1.sm.mkhc, Zjn_sc00002.1.g06150.1.am.mkhc, Zjn_sc00002.1.g06180.1.sm.mkhc, Zjn_sc00002.1.g06750.1.sm.mkhc, Zjn_sc00002.1.g08090.1.sm.mk, Zjn_sc00002.1.g10510.1.sm.mkhc, Zjn_sc00003.1.g04460.1.sm.mkhc, Zjn_sc00003.1.g04670.1.sm.mkhc, Zjn_sc00003.1.g04690.1.sm.mkhc, Zjn_sc00003.1.g05360.1.sm.mkhc, Zjn_sc00003.1.g06340.1.sm.mk, Zjn_sc00005.1.g01950.1.am.mkhc, Zjn_sc00007.1.g02290.1.am.mk, Zjn_sc00007.1.g09150.1.sm.mkhc, Zjn_sc00008.1.g01370.1.sm.mkhc, Zjn_sc00008.1.g03790.1.am.mk, Zjn_sc00008.1.g03800.1.am.mk, Zjn_sc00008.1.g08740.1.am.mk, Zjn_sc00012.1.g00090.1.sm.mkhc, Zjn_sc00012.1.g01130.1.sm.mkhc, Zjn_sc00013.1.g04780.1.am.mkhc, Zjn_sc00014.1.g04770.1.sm.mkhc, Zjn_sc00016.1.g05770.1.sm.mkhc,
Zjn_sc00018.1.g01180.1.am.mk, Zjn_sc00018.1.g01890.1.am.mk, Zjn_sc00019.1.g01340.1.sm.mkhc, Zjn_sc00022.1.g03080.1.sm.mkhc, Zjn_sc00022.1.g05520.1.sm.mkhc, Zjn_sc00023.1.g02590.1.sm.mkhc, Zjn_sc00026.1.g01050.1.sm.mkhc, Zjn_sc00027.1.g00080.1.sm.mkhc, Zjn_sc00028.1.g03220.1.sm.mkhc, Zjn_sc00037.1.g04660.1.am.mkhc, Zjn_sc00040.1.g04580.1.am.mkhc, Zjn_sc00040.1.g05120.1.am.mkhc, Zjn_sc00044.1.g01300.1.sm.mkhc, Zjn_sc00046.1.g00420.1.sm.mk, Zjn_sc00046.1.g00590.1.sm.mkhc, Zjn_sc00049.1.g02410.1.am.mk, Zjn_sc00068.1.g02360.1.am.mkhc, Zjn_sc00069.1.g00180.1.am.mkhc, Zjn_sc00069.1.g03310.1.sm.mkhc, Zjn_sc00071.1.g01220.1.sm.mkhc, Zjn_sc00071.1.g01310.1.am.mkhc, Zjn_sc00078.1.g01240.1.sm.mk, Zjn_sc00093.1.g00860.1.am.mkhc, Zjn_sc00111.1.g00340.1.sm.mkhc, Zjn_sc00115.1.g00790.1.sm.mkhc,
Zjn_sc00122.1.g01080.1.am.mkhc, Zjn_sc00148.1.g00090.1.sm.mkhc, Zjn_sc00148.1.g00340.1.am.mkhc, Zjn_sc00162.1.g00390.1.am.mkhc, Zjn_sc00200.1.g00370.1.sm.mk, Zjn_sc00202.1.g00070.1.am.mk

Starch (43):
Zjn_sc00014.1.g00500.1.sm.mkhc, Zjn_sc00119.1.g00120.1.sm.mkhc, Zjn_sc00008.1.g00830.1.am.mk, Zjn_sc00018.1.g03140.1.sm.mkhc, Zjn_sc00017.1.g06240.1.sm.mk, Zjn_sc00085.1.g00600.1.am.mkhc, Zjn_sc00085.1.g00620.1.am.mkhc, Zjn_sc00007.1.g03800.1.am.mk, Zjn_sc00044.1.g02460.1.sm.mkhc, Zjn_sc00039.1.g01110.1.am.mkhc, Zjn_sc00068.1.g03010.1.sm.mk, Zjn_sc00039.1.g00830.1.sm.mkhc, Zjn_sc00011.1.g06290.1.sm.mk, Zjn_sc01401.1.g00010.1.am.mk, Zjn_sc00017.1.g07640.1.am.mk, Zjn_sc00053.1.g02790.1.sm.mkhc, Zjn_sc00045.1.g04450.1.am.mkhc, Zjn_sc00018.1.g03580.1.am.mk, Zjn_sc00014.1.g03290.1.am.mkhc, Zjn_sc00004.1.g09200.1.sm.mkhc, Zjn_sc00642.1.g00010.1.am.mk, Zjn_sc00058.1.g03530.1.sm.mkhc, Zjn_sc00015.1.g03510.1.am.mk, Zjn_sc00029.1.g04110.1.am.mkhc, Zjn_sc00058.1.g03830.1.am.mkhc,
Zjn_sc00059.1.g00550.1.sm.mkhc, Zjn_sc00011.1.g03690.1.sm.mkhc, Zjn_sc00024.1.g02370.1.sm.mkhc, Zjn_sc00015.1.g03490.1.am.mkhc, Zjn_sc00002.1.g15430.1.sm.mkhc, Zjn_sc00001.1.g07680.1.sm.mkhc, Zjn_sc00013.1.g03580.1.sm.mk, Zjn_sc00013.1.g00580.1.sm.mkhc, Zjn_sc00007.1.g03790.1.am.mk, Zjn_sc00022.1.g00180.1.sm.mk, Zjn_sc00084.1.g00260.1.am.mkhc, Zjn_sc00200.1.g00080.1.am.mk, Zjn_sc00112.1.g00430.1.sm.mk, Zjn_sc00081.1.g00770.1.sm.mkhc, Zjn_sc00020.1.g05760.1.am.mk, Zjn_sc00079.1.g00410.1.sm.mkhc, Zjn_sc00081.1.g00540.1.am.mk, Zjn_sc00001.1.g12360.1.sm.mkhc

Trehalose (15):
Zjn_sc00143.1.g00990.1.am.mk, Zjn_sc00153.1.g00060.1.sm.mkhc, Zjn_sc00039.1.g04850.1.sm.mkhc, Zjn_sc00010.1.g00250.1.sm.mkhc, Zjn_sc00001.1.g03180.1.sm.mkhc, Zjn_sc00022.1.g06400.1.sm.mkhc, Zjn_sc00049.1.g04180.1.am.mk, Zjn_sc00018.1.g05930.1.sm.mkhc, Zjn_sc00044.1.g02270.1.am.mk, Zjn_sc00022.1.g00960.1.am.mk, Zjn_sc00007.1.g04430.1.am.mk, Zjn_sc00007.1.g10110.1.sm.mkhc, Zjn_sc00047.1.g03950.1.am.mkhc, Zjn_sc00091.1.g00260.1.sm.mkhc, Zjn_sc00044.1.g02260.1.sm.mkhc

Oligosaccharide (9):
Zjn_sc00013.1.g07910.1.am.mk, Zjn_sc00001.1.g00470.1.sm.mk, Zjn_sc00049.1.g01660.1.sm.mkhc, Zjn_sc00002.1.g03500.1.sm.mkhc, Zjn_sc00096.1.g00590.1.am.mkhc, Zjn_sc00044.1.g05150.1.sm.mk, Zjn_sc00015.1.g04830.1.sm.mkhc, Zjn_sc00003.1.g02320.1.sm.mkhc, Zjn_sc00011.1.g05350.1.sm.mkhc

Sorbitol (3):
Zjn_sc00152.1.g00900.1.sm.mk, Zjn_sc00078.1.g02440.1.sm.mkhc, Zjn_sc00152.1.g00910.1.sm.mkhc

Mannose (8):
Zjn_sc00220.1.g00070.1.sm.mkhc, Zjn_sc00096.1.g01890.1.am.mkhc, Zjn_sc00053.1.g03040.1.am.mk, Zjn_sc00067.1.g01320.1.sm.mkhc, Zjn_sc00043.1.g00130.1.am.mkhc, Zjn_sc00041.1.g00520.1.am.mk, Zjn_sc00152.1.g00900.1.sm.mk, Zjn_sc00152.1.g00910.1.sm.mkhc

Galactose (2):
Zjn_sc00013.1.g09250.1.sm.mkhc, Zjn_sc00014.1.g09150.1.sm.mkhc

Ribose (1):
Zjn_sc00147.1.g00660.1.sm.mkhc

Oxidative pentose phosphate pathway (19):
Zjn_sc00006.1.g00290.1.am.mkhc, Zjn_sc00030.1.g02750.1.sm.mkhc, Zjn_sc00067.1.g01460.1.sm.mkhc, Zjn_sc00054.1.g01010.1.am.mk, Zjn_sc00032.1.g01940.1.sm.mkhc, Zjn_sc00003.1.g02280.1.sm.mkhc, Zjn_sc00006.1.g06940.1.am.mk, Zjn_sc00227.1.g00020.1.am.mk, Zjn_sc00009.1.g02030.1.sm.mkhc, Zjn_sc00050.1.g01470.1.sm.mkhc, Zjn_sc00034.1.g02450.1.sm.mkhc, Zjn_sc00050.1.g01490.1.sm.mkhc, Zjn_sc00010.1.g01670.1.am.mk, Zjn_sc00122.1.g00950.1.sm.mkhc, Zjn_sc00067.1.g02410.1.sm.mkhc, Zjn_sc00010.1.g01430.1.sm.mk, Zjn_sc00001.1.g04290.1.sm.mkhc, Zjn_sc00200.1.g00110.1.am.mkhc, Zjn_sc00034.1.g01730.1.am.mkhc

MapMan bin: Carbohydrate metabolism
Identifier: 3
Child terms with annotated genes: Carbohydrate metabolism > sucrose metabolism (48); Carbohydrate metabolism > gluconeogenesis (11); Carbohydrate metabolism > fermentation (5); Carbohydrate metabolism > plastidial glycolysis (12); Carbohydrate metabolism > nucleotide sugar biosynthesis (56); Carbohydrate metabolism > starch metabolism (43); Carbohydrate metabolism > trehalose metabolism (15); Carbohydrate metabolism > oligosaccharide metabolism (9); Carbohydrate metabolism > sorbitol metabolism (3); Carbohydrate metabolism > mannose metabolism (8); Carbohydrate metabolism > galactose metabolism (2); Carbohydrate metabolism > ribose metabolism (1); Carbohydrate metabolism > oxidative pentose phosphate pathway (19)
